[NiFe] hydrogenase maturation in Natronococcus amylolyticus DSM 10524

Class: Protein modification. Proteins placed by automatic annotation (unreviewed entries).

Member. Genes: C491_17664 (L9X2Y0)
  C-terminal L-cysteinyl-[HypE protein] + carbamoyl phosphate + ATP + H2O = C-terminal S-carboxamide-L-cysteinyl-[HypE protein] + AMP + phosphate + diphosphate + H(+) [RHEA:55636]
